AGORA2 Clostridium polysaccharolyticum DSM 1801: Starch and sucrose metabolism
Organism: Clostridium polysaccharolyticum DSM 1801
13 reactions and 10 genes.

- Maltose + maltotriose -> D-glucose + Maltotetraose in the cytosol. Amylomaltase (maltotriose) (EC 2.4.1.25), encoded by BMY85_RS15070 or BMY85_RS06515.
- H2O + alpha-Methyl-D-glucoside <-> D-glucose + methanol in the cytosol. beta-glucosidase (methyl-alpha-D-glucoside) (EC 3.2.1.21), encoded by BMY85_RS12210 or BMY85_RS04875 or BMY85_RS11905.
- H2O + beta-Methylglucoside <-> D-glucose + methanol in the cytosol. beta-glucosidase (EC 3.2.1.21), encoded by BMY85_RS04875 or BMY85_RS11905 or BMY85_RS12210.
- Maltose + Maltotetraose -> D-glucose + maltopentaose in the cytosol. Amylomaltase (maltotetraose) (EC 2.4.1.25), encoded by BMY85_RS15070 or BMY85_RS06515.
- Maltose + maltopentaose -> D-glucose + Maltohexaose in the cytosol. Amylomaltase (maltopentaose) (EC 2.4.1.25), encoded by BMY85_RS06515 or BMY85_RS15070.
- Maltose + Maltohexaose -> D-glucose + maltoheptaose in the cytosol. Amylomaltase (maltohexaose) (EC 2.4.1.25), encoded by BMY85_RS15070 or BMY85_RS06515.
- 8 H2O + starch, structure 1 (1,6-{7[1,4-Glc], 4[1,4-Glc]}) -> 8 D-glucose + starch, structure 2 (1,6-{2[1,4-Glc], [1,4-Glc]}) in the extracellular space. Alpha-Amylase, Extracellular (Strch1 -> Strch2), no gene assigned.
- H2O + starch, structure 2 (1,6-{2[1,4-Glc], [1,4-Glc]}) -> D-glucose + Maltose in the extracellular space. Oligo-1, 6-Glucosidase (Strch2 ->Strch3), Extracellular, no gene assigned.
- cellobiose + H2O -> 2 D-glucose in the cytosol. 1,4-beta-D-Glucan glucohydrolase (EC 3.2.1.21), encoded by BMY85_RS04875 or BMY85_RS11905 or BMY85_RS12210.
- H2O + Sucrose 6-phosphate -> D-Fructose + D-Glucose 6-phosphate in the cytosol. beta-fructofuranosidase (EC 3.2.1.26), encoded by BMY85_RS11610.
- ADP alpha-D-glucoside(2-) -> ADP + Glycogen + H+ in the cytosol. glycogen synthase (ADPGlc) (EC 2.4.1.21), encoded by BMY85_RS06205.
- Glycogen + phosphate -> D-Glucose 1-phosphate in the cytosol. glycogen phosphorylase, encoded by BMY85_RS06665 or BMY85_RS14645.
- H2O + Maltose -> 2 D-glucose in the cytosol. Alpha-Glucosidase (EC 3.2.1.20), encoded by BMY85_RS10760.

Genes: BMY85_RS15070, BMY85_RS06515, BMY85_RS04875, BMY85_RS11905, BMY85_RS12210, BMY85_RS11610, BMY85_RS06665, BMY85_RS14645, BMY85_RS06205, BMY85_RS10760